# Potri.006G133000 targets

Organism: Populus trichocarpa
Source: PlantRegMap
Method: promoter motif matches that lie in conserved elements or pass the FunTFBS conservation filter

Targets with a functional binding site (FunTFBS) (47):
Potri.013G142600, Potri.T066900, Potri.003G169600, Potri.013G142500, Potri.008G011900, Potri.011G105900, Potri.013G138100, Potri.T008000, Potri.004G065600, Potri.008G131400, Potri.006G269900, Potri.015G094100, Potri.015G135800, Potri.014G096800, Potri.004G065500, Potri.006G109000, Potri.001G311400, Potri.002G243800, Potri.002G097500, Potri.014G012800, Potri.010G032800, Potri.009G101400, Potri.010G135100, Potri.018G111700, Potri.013G020300,
Potri.009G041100, Potri.013G001300, Potri.019G003500, Potri.014G173300, Potri.003G181100, Potri.010G063800, Potri.014G008900, Potri.010G036500, Potri.014G073100, Potri.007G139800, Potri.002G018600, Potri.005G254900, Potri.002G082100, Potri.006G029500, Potri.007G064300, Potri.010G156900, Potri.009G102400, Potri.014G096700, Potri.015G098500, Potri.005G121400, Potri.001G331900, Potri.017G094000

Targets with a motif in a conserved element (17):
Potri.014G106000, Potri.010G159300, Potri.007G132900, Potri.016G108000, Potri.T174900, Potri.008G128100, Potri.001G410200, Potri.019G065600, Potri.002G125900, Potri.001G397600, Potri.003G110800, Potri.009G056300, Potri.009G133400, Potri.001G392900, Potri.003G138800, Potri.T137400, Potri.001G315900
